EMBL GEMs Pseudomonas litoralis 2SM5: Glyoxylate and dicarboxylate metabolism
Organism: Pseudomonas litoralis 2SM5
3 reactions and 3 genes.
The model file names no subsystems; reactions are grouped by the subsystem or pathway that their identifiers have in BiGG, VMH, KEGG or MetaCyc, so a group may be only a fragment of its pathway.

1. Glycolate oxidase, EC 1.1.3.15
   Glycolate + O2 => Glyoxylate + Hydrogen peroxide  (cytosol)
   Genes: WP_090272712.1

2. Glyoxylate oxidase
   Glyoxylate + H2O + NAD+ => 2 H+ + NADH + Oxalate  (cytosol)
   Genes: WP_090273345.1

3. Glycine oxidase, EC 1.4.3.19, 1.4.3.3
   Glycine + H2O + O2 => Glyoxylate + Hydrogen peroxide + Ammonium  (cytosol)
   Genes: WP_090273717.1

Genes: WP_090273345.1, WP_090272712.1, WP_090273717.1